Ubiquinone and other terpenoid-quinone biosynthesis in Leptotrichia shahii DSM 19757
Subsystem of AGORA2 Leptotrichia shahii DSM 19757, a genome-scale metabolic model of Leptotrichia shahii DSM 19757, version 2.01. It holds 13 reactions.
Reactions are grouped by the subsystem they have in other AGORA2 strains.

- chorismate -> 4-hydroxybenzoate + Pyruvate in the cytoplasm. Chorismate pyruvate lyase (EC 4.1.3.40), no gene assigned.
- 4-hydroxybenzoate + all-trans-Octaprenyl diphosphate -> 3-Octaprenyl-4-hydroxybenzoate + Diphosphate in the cytoplasm. Hydroxybenzoate octaprenyltransferase (EC 2.5.1.39), no gene assigned.
- 3-Octaprenyl-4-hydroxybenzoate + H+ -> 2-Octaprenylphenol + CO2 in the cytoplasm. Octaprenyl-hydroxybenzoate decarboxylase (EC 4.1.1.-), no gene assigned.
- 2-Octaprenylphenol + 2 ATP + 3 H2O + NAD+ -> 2-Octaprenyl-6-hydroxyphenol + 2 ADP + 3 H+ + NADH + 2 phosphate in the cytoplasm. 2-Octaprenylphenol hydroxylase (anaerobic), no gene assigned.
- 2-Octaprenyl-6-hydroxyphenol + S-Adenosyl-L-methionine -> 2-Octaprenyl-6-methoxyphenol + S-Adenosyl-L-homocysteine + H+ in the cytoplasm. 2-octaprenyl-6-hydroxyphenol methylase (EC 2.1.1.222, 2.1.1.64), no gene assigned.
- 2-Octaprenyl-6-methoxyphenol + 2 ATP + 3 H2O + NAD+ -> 2-Octaprenyl-6-methoxy-1,4-benzoquinol + 2 ADP + 3 H+ + NADH + 2 phosphate in the cytoplasm. 2-octaprenyl-6-methoxyphenol hydroxylase (anaerobic) (EC 1.14.13.-), no gene assigned.
- 2-Octaprenyl-6-methoxy-1,4-benzoquinol + S-Adenosyl-L-methionine -> 2-Octaprenyl-3-methyl-6-methoxy- 1,4-benzoquinol + S-Adenosyl-L-homocysteine + H+ in the cytoplasm. 2-Octaprenyl-6-methoxy-benzoquinol methylase (EC 2.1.1.201), no gene assigned.
- 2-Octaprenyl-3-methyl-6-methoxy- 1,4-benzoquinol + 2 ATP + 3 H2O + NAD+ -> 2-Octaprenyl-3-methyl-5-hydroxy-6-methoxy-1,4-benzoquinol + 2 ADP + 3 H+ + NADH + 2 phosphate in the cytoplasm. 2-Octaprenyl-3-methyl-6-methoxy-1,4-benzoquinol hydroxylase (anaerobic) (EC 1.14.13.-), no gene assigned.
- 2-Octaprenyl-3-methyl-5-hydroxy-6-methoxy-1,4-benzoquinol + S-Adenosyl-L-methionine -> S-Adenosyl-L-homocysteine + H+ + Ubiquinol-8 in the cytoplasm. 3-Dimethylubiquinonol 3-methyltransferase (EC 2.1.1.64), no gene assigned.
- S-Adenosyl-L-homocysteine + H+ + Menaquinone 7 -> 2-Demethylmenaquinone 7 + S-Adenosyl-L-methionine in the cytoplasm. S-adenosylmethione:2-demthylmenaquinone methyltransferase (menaquinone 7), reversed (EC 2.1.1.163), no gene assigned.
- 2-Demethylmenaquinone 7 + CO2 + NADH + Diphosphate -> 1,4-Dihydroxy-2-naphthoate + all-trans-Heptaprenyl diphosphate + NAD+ in the cytoplasm. 1,4-dihydroxy-2-naphthoate polyprenyltransferase (EC 2.5.1.74), no gene assigned.
- 1,4-Dihydroxy-2-naphthoate + H+ + all-trans-Octaprenyl diphosphate -> 2-Demethylmenaquinol 8 + CO2 + Diphosphate in the cytoplasm. 1,4-dihydroxy-2-naphthoate octaprenyltransferase (EC 2.5.1.74), no gene assigned.
- 2-Demethylmenaquinol 8 + S-Adenosyl-L-methionine -> S-Adenosyl-L-homocysteine + H+ + Menaquinol 8 in the cytoplasm. S-adenosylmethione:2-demthylmenaquinole methyltransferase (menaquinone 8) (EC 2.1.1.163), no gene assigned.